Organism: Pedobacter chinensis. Proteins placed by automatic annotation (unreviewed entries).

Sub-pathway: AMP from ADP
Step 1 of 1: adenylate kinase (EC 2.7.4.3). Genes: adk (DU508_10885, A0A369PTY5)
  AMP + ATP = 2 ADP [RHEA:12973]

Pathway: AMP biosynthesis via salvage pathway (purine metabolism) in Pedobacter chinensis.
